Organism: Lolium perenne
Source: MapMan bin assignment (PLAZA 5.0)

Component LSm1 (2):
V3.Lp_chr2_0G16244 V3.Lp_chr6_0G9786

Component LSm3 (1):
V3.Lp_chr3_0G20366

Component LSm4 (1):
V3.Lp_chr3_0G9954

Component LSm7 (2):
V3.Lp_chr2_0G22304 V3.Lp_chr7_0.1G7016

Component LSm8 (1):
V3.Lp_chr1_0G19944

MapMan bin: RNA processing > pre-mRNA splicing > U6-associated LSm accessory ribonucleoprotein complex
Identifier: 16.2.3
Parent bin: RNA processing > pre-mRNA splicing
Child terms with annotated genes: RNA processing > pre-mRNA splicing > U6-associated LSm accessory ribonucleoprotein complex > component LSm1 (2); RNA processing > pre-mRNA splicing > U6-associated LSm accessory ribonucleoprotein complex > component LSm3 (1); RNA processing > pre-mRNA splicing > U6-associated LSm accessory ribonucleoprotein complex > component LSm4 (1); RNA processing > pre-mRNA splicing > U6-associated LSm accessory ribonucleoprotein complex > component LSm7 (2); RNA processing > pre-mRNA splicing > U6-associated LSm accessory ribonucleoprotein complex > component LSm8 (1)
